Mannan Metabolism in Methylobacillus glycogenes JCM 2850
Subsystem of EMBL GEMs Methylobacillus glycogenes JCM 2850, a genome-scale metabolic model of Methylobacillus glycogenes JCM 2850. It holds 3 reactions and 1 gene.
The model file names no subsystems; reactions are grouped by the subsystem or pathway that their identifiers have in BiGG, VMH, KEGG or MetaCyc, so a group may be only a fragment of its pathway.

reaction | equation | compartment | EC | gene rule | PMID
Mannase | H2O + Mannotetraose => D-Mannose + Mannotriose (beta-1,4) | cytosol | - | WP_081775027.1 | -
Mannase | H2O + Mannotriose (beta-1,4) => D-Mannose + Mannobiose (beta-1,4) | cytosol | - | WP_081775027.1 | -
Mannase | H2O + Mannobiose (beta-1,4) => 2 D-Mannose | cytosol | - | WP_081775027.1 | -